Organism: Crocodylus porosus. Proteins placed by automatic annotation (unreviewed entries).

Sub-pathway: dimethylallyl diphosphate from isopentenyl diphosphate
Step 1 of 1: isopentenyl-diphosphate Delta-isomerase (EC 5.3.3.2). Genes: LOC109307092 (A0A7M4EHH0)
  isopentenyl diphosphate = dimethylallyl diphosphate [RHEA:23284]

Pathway: dimethylallyl diphosphate biosynthesis (isoprenoid biosynthesis) in Crocodylus porosus.
